Organism: Spiribacter salinus M19-40, genome GCF_000319575.2 (Gammaproteobacteria); 14 of 15 orthologous groups of one pathway present.

- NuoB, NADH:ubiquinone oxidoreductase 20 kD subunit (chain B) or related Fe-S oxidoreductase (COG0377; EC 7.1.1.2): SPISAL_RS03150 (WP_016353021.1, 158 aa)
  a ubiquinone + NADH + 5 H(+)(in) = a ubiquinol + NAD(+) + 4 H(+)(out)
- NuoD, NADH:ubiquinone oxidoreductase 49 kD subunit (chain D) (COG0649; EC 7.1.1.2): SPISAL_RS03160 (WP_016353023.1, 417 aa)
  a ubiquinone + NADH + 5 H(+)(in) = a ubiquinol + NAD(+) + 4 H(+)(out)
- NuoK, NADH:ubiquinone oxidoreductase subunit 11 or 4L (chain K) (COG0713; EC 7.1.1.2): SPISAL_RS03195 (WP_016353030.1, 101 aa)
  a ubiquinone + NADH + 5 H(+)(in) = a ubiquinol + NAD(+) + 4 H(+)(out)
- NuoA, NADH:ubiquinone oxidoreductase subunit 3 (chain A) (COG0838; EC 7.1.1.2): SPISAL_RS03145 (WP_016353020.1, 118 aa)
  a ubiquinone + NADH + 5 H(+)(in) = a ubiquinol + NAD(+) + 4 H(+)(out)
- NuoJ, NADH:ubiquinone oxidoreductase subunit 6 (chain J) (COG0839; EC 7.1.1.2): SPISAL_RS03190 (WP_041389525.1, 202 aa)
  a ubiquinone + NADH + 5 H(+)(in) = a ubiquinol + NAD(+) + 4 H(+)(out)
- NuoC, NADH:ubiquinone oxidoreductase 27 kD subunit (chain C) (COG0852; EC 7.1.1.2): SPISAL_RS03155 (WP_016353022.1, 243 aa)
  a ubiquinone + NADH + 5 H(+)(in) = a ubiquinol + NAD(+) + 4 H(+)(out)
- NuoH, NADH:ubiquinone oxidoreductase subunit 1 (chain H) (COG1005; EC 7.1.1.2): SPISAL_RS03180 (WP_016353027.1, 339 aa)
  a ubiquinone + NADH + 5 H(+)(in) = a ubiquinol + NAD(+) + 4 H(+)(out)
- NuoN, NADH:ubiquinone oxidoreductase subunit 2 (chain N) (COG1007; EC 7.1.1.2): SPISAL_RS03210 (WP_016353033.1, 479 aa)
  a ubiquinone + NADH + 5 H(+)(in) = a ubiquinol + NAD(+) + 4 H(+)(out)
- NuoM, NADH:ubiquinone oxidoreductase subunit 4 (chain M) (COG1008; EC 7.1.1.2): SPISAL_RS03205 (WP_016353032.1, 503 aa)
  a ubiquinone + NADH + 5 H(+)(in) = a ubiquinol + NAD(+) + 4 H(+)(out)
- NuoL, Membrane H+-translocase/NADH:ubiquinone oxidoreductase subunit 5 (chain L)/Multisubunit Na+/H+ antiporter, MnhA subunit (COG1009; EC 7.1.1.2): SPISAL_RS03200 (WP_016353031.1, 658 aa)
  a ubiquinone + NADH + 5 H(+)(in) = a ubiquinol + NAD(+) + 4 H(+)(out)
- NuoG, NADH dehydrogenase/NADH:ubiquinone oxidoreductase 75 kD subunit (chain G) (COG1034; EC 7.1.1.2): SPISAL_RS03175 (WP_016353026.1, 804 aa)
  a ubiquinone + NADH + 5 H(+)(in) = a ubiquinol + NAD(+) + 4 H(+)(out)
- NuoI, Formate hydrogenlyase subunit 6/NADH:ubiquinone oxidoreductase 23 kD subunit (chain I) (COG1143; EC 7.1.1.2): SPISAL_RS03185 (WP_016353028.1, 162 aa)
  a ubiquinone + NADH + 5 H(+)(in) = a ubiquinol + NAD(+) + 4 H(+)(out)
- NuoF, NADH:ubiquinone oxidoreductase, NADH-binding 51 kD subunit (chain F) (COG1894; EC 7.1.1.2): SPISAL_RS00845 (WP_016352578.1, 540 aa), SPISAL_RS03170 (WP_016353025.1, 425 aa)
  a ubiquinone + NADH + 5 H(+)(in) = a ubiquinol + NAD(+) + 4 H(+)(out)
- NuoE, NADH:ubiquinone oxidoreductase 24 kD subunit (chain E) (COG1905; EC 7.1.1.2): SPISAL_RS00845 (WP_016352578.1, 540 aa), SPISAL_RS03165 (WP_016353024.1, 170 aa)
  a ubiquinone + NADH + 5 H(+)(in) = a ubiquinol + NAD(+) + 4 H(+)(out)
Not found in this genome: NDUFA12 (COG3761)

Pathway or system: NADH dehydrogenase.
